GDP-L-fucose biosynthesis via de novo pathway in Reinekea thalattae

Class: Nucleotide-sugar biosynthesis. Proteins placed by automatic annotation (unreviewed entries).

Sub-pathway: GDP-L-fucose from GDP-alpha-D-mannose
Step 2 of 2: GDP-L-fucose synthase (EC 1.1.1.271). Genes: fcl (FME95_01885, A0A5C8Z925)
  GDP-beta-L-fucose + NADP(+) = GDP-4-dehydro-alpha-D-rhamnose + NADPH + H(+) [RHEA:18885]
